Organism: Mammaliicoccus sciuri FDAARGOS 285, genome GCF_002209165.2 (Bacilli); 9 of 16 orthologous groups of one pathway present.

- RpoA, DNA-directed RNA polymerase, alpha subunit/40 kD subunit (COG0202): CEP64_RS16445 (WP_025906483.1, 314 aa)
- RpoB, DNA-directed RNA polymerase, beta subunit/140 kD subunit (COG0085): CEP64_RS25615 (WP_048541353.1, 1184 aa)
- RpoC, DNA-directed RNA polymerase, beta' subunit/160 kD subunit (COG0086): CEP64_RS25610 (WP_048541354.1, 1205 aa)
- RpoD, DNA-directed RNA polymerase, sigma subunit (sigma70/sigma32) (COG0568): CEP64_RS19505 (WP_048539697.1, 369 aa)
- RpoE, DNA-directed RNA polymerase specialized sigma subunit, sigma24 family (COG1595): CEP64_RS18405 (WP_084755485.1, 158 aa), CEP64_RS26885 (WP_088592645.1, 185 aa)
- RpoE, DNA-directed RNA polymerase, delta subunit (COG3343): CEP64_RS16785 (WP_048540943.1, 171 aa)
- RpoEps, DNA-dependent RNA polymerase auxiliary subunit epsilon (COG5503): CEP64_RS22110 (WP_048542221.1, 70 aa)
- RpoZ, DNA-directed RNA polymerase, subunit K/omega (COG1758): CEP64_RS21555 (WP_048542480.1, 66 aa)
- FliA, DNA-directed RNA polymerase specialized sigma subunit (COG1191): CEP64_RS17075 (WP_088592232.1, 256 aa)
Not found in this genome: RpoF (COG1460), RpoN (COG1508), RPB5 (COG2012), RPB7 (COG1095), RPB9 (COG1594), RPB11 (COG1761), RPC10 (COG1996)

Pathway or system: RNA polymerase.
